A KEGG organism pathway
Organism: Bipolaris oryzae (Eukaryotes > Fungi > Ascomycetes > Dothideomycetes)
Genes are placed on KEGG's reference pathway by orthology. The organism may not use every step.

Interactions and regulation (reference wiring, genes placed by orthology)
* D-Glucose is linked to COCMIDRAFT_103618 [GNAI]/COCMIDRAFT_37190 [GNAI]/COCMIDRAFT_83277 [GNAI] (relation type not given).
* COCMIDRAFT_103618 [GNAI]/COCMIDRAFT_37190 [GNAI]/COCMIDRAFT_83277 [GNAI] activates COCMIDRAFT_7883 [adenylate cyclase].
* COCMIDRAFT_10431 [KRAS]/COCMIDRAFT_87281 [KRAS]/COCMIDRAFT_9469 [KRAS] activates COCMIDRAFT_7883 [adenylate cyclase].
* COCMIDRAFT_4250 [HRAD1] binds COCMIDRAFT_24487 [HRAD17].
* The complex of COCMIDRAFT_37376 [MAD2] + COCMIDRAFT_31410 [MAD1] inhibits the complex of COCMIDRAFT_87248 [APC1] group (COCMIDRAFT_87248 [APC1], COCMIDRAFT_100184 [APC2], COCMIDRAFT_104467 [APC3], COCMIDRAFT_92220 [APC4], COCMIDRAFT_3362 [APC5], COCMIDRAFT_104453 [APC6], COCMIDRAFT_25019 [APC8], COCMIDRAFT_74378 [APC10], COCMIDRAFT_100607 [APC11]) + COCMIDRAFT_92147 [CDC20].
* COCMIDRAFT_37135 [PKA]/COCMIDRAFT_88178 [PKA] activates COCMIDRAFT_103135 [EFG1] by phosphorylation.
* COCMIDRAFT_105691 [ESP1] inhibits the complex of COCMIDRAFT_82101 [REC8] + COCMIDRAFT_83301 [STAG1_2] and COCMIDRAFT_86063 [CDC14].
* COCMIDRAFT_105691 [ESP1] inhibits the complex of COCMIDRAFT_82101 [REC8] + COCMIDRAFT_83301 [STAG1_2].
* COCMIDRAFT_37135 [PKA]/COCMIDRAFT_88178 [PKA] inhibits COCMIDRAFT_7043 [RIM15] by phosphorylation.
* COCMIDRAFT_8182 [CDC6] binds COCMIDRAFT_95233 [ORC1] group (COCMIDRAFT_95233 [ORC1], COCMIDRAFT_33521 [ORC2], COCMIDRAFT_86404 [ORC3], COCMIDRAFT_101715 [ORC4], COCMIDRAFT_37012 [ORC5], COCMIDRAFT_7583 [ORC6]).
* COCMIDRAFT_95233 [ORC1] group binds COCMIDRAFT_93470 [MCM5] group (COCMIDRAFT_93470 [MCM5], COCMIDRAFT_26498 [MCM7], COCMIDRAFT_33016 [MCM4], COCMIDRAFT_131 [MCM2], COCMIDRAFT_6071 [MCM3], COCMIDRAFT_81123 [MCM6]).
* COCMIDRAFT_32481 [IME2] activates COCMIDRAFT_9287 [NDT80] by phosphorylation.
* COCMIDRAFT_9287 [NDT80] induces expression of COCMIDRAFT_33717 [CLB3_4].
* The complex of COCMIDRAFT_103447 [PPP2R5] + COCMIDRAFT_33233 [PPP2R1]/COCMIDRAFT_21781 [PPP2C] indirectly activates COCMIDRAFT_82101 [REC8].
* COCMIDRAFT_109332 [CDC45] binds COCMIDRAFT_93470 [MCM5] group.
* The complex of COCMIDRAFT_7892 [CDC7] + COCMIDRAFT_23162 [DBF4] activates COCMIDRAFT_93470 [MCM5] group by phosphorylation.

Genes
* COCMIDRAFT_6704: hypothetical protein [K07203; EC 2.7.11.1]
* COCMIDRAFT_8533: hypothetical protein [K06648]
* COCMIDRAFT_10266: hypothetical protein [K08139]
* COCMIDRAFT_106824: hypothetical protein [K08139]
* COCMIDRAFT_107535: hypothetical protein [K08139]
* COCMIDRAFT_23847: hypothetical protein [K08139]
* COCMIDRAFT_79992: hypothetical protein [K08139]
* COCMIDRAFT_90684: hypothetical protein [K08139]
* COCMIDRAFT_91778: hypothetical protein [K08139]
* COCMIDRAFT_94716: hypothetical protein [K08139]
* COCMIDRAFT_96289: hypothetical protein [K08139]
* COCMIDRAFT_7487: hypothetical protein [K12761; EC 2.7.11.1]
* COCMIDRAFT_103618: hypothetical protein [K04630]
* COCMIDRAFT_37190: hypothetical protein [K04630]
* COCMIDRAFT_83277: hypothetical protein [K04630]
* COCMIDRAFT_10431: hypothetical protein [K07827]
* COCMIDRAFT_87281: hypothetical protein [K07827]
* COCMIDRAFT_9469: hypothetical protein [K07827]
* COCMIDRAFT_7883: hypothetical protein [K01768; EC 4.6.1.1]
* COCMIDRAFT_37135: hypothetical protein [K04345; EC 2.7.11.11]
* COCMIDRAFT_88178: hypothetical protein [K04345; EC 2.7.11.11]
* COCMIDRAFT_103135: hypothetical protein [K12763]
* COCMIDRAFT_32481: hypothetical protein [K12765; EC 2.7.11.1]
* COCMIDRAFT_8182: hypothetical protein [K02213]
* COCMIDRAFT_95233: hypothetical protein [K02603]
* COCMIDRAFT_33521: hypothetical protein [K02604]
* COCMIDRAFT_86404: hypothetical protein [K02605]
* COCMIDRAFT_101715: hypothetical protein [K02606]
* COCMIDRAFT_37012: hypothetical protein [K02607]
* COCMIDRAFT_7583: hypothetical protein [K02608]
* COCMIDRAFT_131: hypothetical protein [K02540; EC 5.6.2.3]
* COCMIDRAFT_6071: hypothetical protein [K02541; EC 5.6.2.3]
* COCMIDRAFT_33016: hypothetical protein [K02212; EC 5.6.2.3]
* COCMIDRAFT_93470: hypothetical protein [K02209; EC 5.6.2.3]
* COCMIDRAFT_81123: hypothetical protein [K02542; EC 5.6.2.3]
* COCMIDRAFT_26498: hypothetical protein [K02210; EC 5.6.2.3]
* COCMIDRAFT_109332: hypothetical protein [K06628]
* COCMIDRAFT_7892: hypothetical protein [K02214; EC 2.7.11.1]
* COCMIDRAFT_23162: hypothetical protein [K02309]
* COCMIDRAFT_7043: hypothetical protein [K12767; EC 2.7.11.36]
* COCMIDRAFT_9596: hypothetical protein [K10878]
* COCMIDRAFT_9287: hypothetical protein [K12769]
* COCMIDRAFT_33717: hypothetical protein [K06659]
* COCMIDRAFT_86063: hypothetical protein [K06639; EC 3.1.3.16, 3.1.3.48]
* COCMIDRAFT_102463: hypothetical protein [K06269; EC 3.1.3.16]
* COCMIDRAFT_106162: hypothetical protein [K06269; EC 3.1.3.16]
* COCMIDRAFT_102781: hypothetical protein [K03114; EC 2.7.11.1]
* COCMIDRAFT_4250: hypothetical protein [K02830; EC 3.1.11.2]
* COCMIDRAFT_24487: hypothetical protein [K06662]
* COCMIDRAFT_27857: hypothetical protein [K02216; EC 2.7.11.1]
* COCMIDRAFT_105691: hypothetical protein [K02365; EC 3.4.22.49]
* COCMIDRAFT_82101: hypothetical protein [K12780]
* COCMIDRAFT_83301: hypothetical protein [K06671]
* COCMIDRAFT_37376: hypothetical protein [K02537]
* COCMIDRAFT_31410: hypothetical protein [K06679]
* COCMIDRAFT_87248: hypothetical protein [K03348]
* COCMIDRAFT_100184: hypothetical protein [K03349]
* COCMIDRAFT_104467: hypothetical protein [K03350]
* COCMIDRAFT_92220: hypothetical protein [K03351]
* COCMIDRAFT_3362: hypothetical protein [K03352]
* COCMIDRAFT_104453: hypothetical protein [K03353]
* COCMIDRAFT_25019: hypothetical protein [K03355]
* COCMIDRAFT_74378: hypothetical protein [K03357]
* COCMIDRAFT_100607: hypothetical protein [K03358]
* COCMIDRAFT_92147: hypothetical protein [K03363]
* COCMIDRAFT_94: hypothetical protein [K02178; EC 2.7.11.1]
* COCMIDRAFT_103447: hypothetical protein [K11584]
* COCMIDRAFT_21781: hypothetical protein [K04382; EC 3.1.3.16]
* COCMIDRAFT_33233: hypothetical protein [K03456]

The pathway described above: Meiosis - yeast - Bipolaris oryzae
KEGG pathway bor04113
Class: Cellular Processes > Cell growth and death

During meiosis, a single round of DNA replication is followed by two rounds of chromosome segregation, called meiosis I and meiosis II. At meiosis I, one pair of sister chromatids recombines with, then segregates from, its homologous pair, while the sister chromatids segregate from each other at meoisis II. In yeast, the switch to enter growth phase or meiosis phase is controlled by nutritional signals. At the onset of meiosis, nutritional signaling pathways converge on transcriptional regulation of Ime1. Ime1 is a transcriptional activator to promote expression of early meiosis-specific genes required for pre-meiotic DNA replication and meiotic recombination. Two of the early meiosis-specific genes, a transcriptional activator, Ndt80, and a CDK2 homolog, Ime2, are required for the transcription of middle meiosis-specific genes, which includes B-type cyclin genes and genes involved in spore wall formation. Polo-like kinase Cdc5, whose expression is activated by Ndt80, is required for the critical step in meiotic progression. Cdc5 regulates sister-kinetochore co-orientation by promoting the localization of Mam1 and Lrs4, components of the co-orientation complex, to kinetochores. Cdc5 also phosphorylates the meiotic cohesin subunit Rec8, which is essential for its cleavage and removal by separase. Moreover, Cdc5 promotes the release of protein phosphatase Cdc14 from the nuclezus, which is required for anaphase I spindle disassembly and exit from meiosis I. The centromeric protein Sgo1 is a key regulator of meiotic chromosome segregation. Sgo1 with PP2A may protect pericentromeric but not arm cohesion of sister chromatids during meiosis I. Sgo1 then disappears at meiosis II to allow sister chromatids to separate.
